Organism: Vibrio comitans NBRC 102076. Proteins placed by automatic annotation (unreviewed entries).

Member: 6-carboxytetrahydropterin synthase (EC 4.1.2.50). Genes: VCO01S_20720 (A0A4Y3IMZ5)
  7,8-dihydroneopterin 3'-triphosphate + H2O = 6-carboxy-5,6,7,8-tetrahydropterin + triphosphate + acetaldehyde + 2 H(+) [RHEA:27966]
Member: 7-carboxy-7-deazaguanine synthase (EC 4.3.99.3). Genes: ygcF (VCO01S_20710, A0A4Y3IPV7)
  6-carboxy-5,6,7,8-tetrahydropterin + H(+) = 7-carboxy-7-carbaguanine + NH4(+) [RHEA:27974]
Member: 7-cyano-7-deazaguanine synthase (EC 6.3.4.20). Genes: queC (VCO01S_27640, A0A4Y3IPX5)
  7-carboxy-7-carbaguanine + NH4(+) + 2 ATP = 7-cyano-7-carbaguanine + 2 AMP + 2 diphosphate + 2 H(+) [RHEA:27982]

Pathway: 7-cyano-7-deazaguanine biosynthesis (purine metabolism) in Vibrio comitans NBRC 102076.
